Histidine metabolism in Legionella wadsworthii DSM 21896 ATCC 33877
Subsystem of EMBL GEMs Legionella wadsworthii DSM 21896 ATCC 33877, a genome-scale metabolic model of Legionella wadsworthii DSM 21896 ATCC 33877. It holds 14 reactions and 14 genes.
The model file names no subsystems; reactions are grouped by the subsystem or pathway that their identifiers have in BiGG, VMH, KEGG or MetaCyc, so a group may be only a fragment of its pathway.

- ATP + Alpha-D-Ribose 5-phosphate <=> AMP + H+ + 5-Phospho-alpha-D-ribose 1-diphosphate in the cytosol. Phosphoribosylpyrophosphate synthetase (EC 2.7.6.1), encoded by WP_031563057.1 or WP_031565859.1.
- ATP + 5-Phospho-alpha-D-ribose 1-diphosphate => Diphosphate + 1-(5-Phosphoribosyl)-ATP in the cytosol. ATP phosphoribosyltransferase (EC 2.4.2.17), encoded by WP_031565337.1.
- H2O + 1-(5-Phosphoribosyl)-ATP => H+ + Diphosphate + 1-(5-Phosphoribosyl)-AMP in the cytosol. Phosphoribosyl-ATP pyrophosphatase (EC 3.6.1.31), encoded by WP_031565323.1 or WP_031565335.1.
- H2O + 1-(5-Phosphoribosyl)-AMP => 1-(5-Phosphoribosyl)-5-[(5-phosphoribosylamino)methylideneamino]imidazole-4-carboxamide in the cytosol. Phosphoribosyl-AMP cyclohydrolase (EC 3.5.4.19), encoded by WP_031565323.1 or WP_031565335.1.
- 1-(5-Phosphoribosyl)-5-[(5-phosphoribosylamino)methylideneamino]imidazole-4-carboxamide <=> 5-[(5-phospho-1-deoxyribulos-1-ylamino)methylideneamino]-1-(5-phosphoribosyl)imidazole-4-carboxamide in the cytosol. 1-(5-phosphoribosyl)-5-[(5-phosphoribosylamino)methylideneamino)imidazole-4-carboxamide isomerase (EC 5.3.1.16), encoded by WP_031565327.1.
- L-Glutamine + 5-[(5-phospho-1-deoxyribulos-1-ylamino)methylideneamino]-1-(5-phosphoribosyl)imidazole-4-carboxamide => 5-Amino-1-(5-Phospho-D-ribosyl)imidazole-4-carboxamide + D-erythro-1-(Imidazol-4-yl)glycerol 3-phosphate + L-Glutamate + H+ in the cytosol. Imidazole-glycerol-3-phosphate synthase (EC 4.1.3.-), encoded by WP_031565325.1 and WP_031565328.1.
- D-erythro-1-(Imidazol-4-yl)glycerol 3-phosphate => H2O + 3-(Imidazol-4-yl)-2-oxopropyl phosphate in the cytosol. Imidazoleglycerol-phosphate dehydratase (EC 4.2.1.19), encoded by WP_031565330.1.
- L-Glutamate + 3-(Imidazol-4-yl)-2-oxopropyl phosphate => 2-Oxoglutarate + L-Histidinol phosphate in the cytosol. Histidinol-phosphate transaminase (EC 2.6.1.9), encoded by WP_031565333.1.
- H2O + L-Histidinol phosphate => L-Histidinol + Phosphate in the cytosol. Histidinol-phosphatase (EC 3.1.3.15), encoded by WP_031565330.1.
- H2O + L-Histidinol + 2 NAD+ => 3 H+ + L-Histidine + 2 NADH in the cytosol. Histidinol dehydrogenase (EC 1.1.1.23), encoded by WP_031565335.1.
- L-Histidine => Ammonium + Urocanate in the cytosol. Histidase r (EC 4.3.1.3), encoded by WP_031565501.1.
- H2O + Urocanate => 4-Imidazolone-5-propanoate in the cytosol. Urocanase (EC 4.2.1.49), encoded by WP_031565499.1.
- H2O + 4-Imidazolone-5-propanoate => H+ + N-Formimidoyl-L-glutamate in the cytosol. Imidazolonepropionase (EC 3.5.2.7), encoded by WP_031567960.1.
- H+ + H2O + N-Formimidoyl-L-glutamate => L-Glutamate + Formamide in the cytosol. Formimidoylglutamase (EC 3.5.3.8), encoded by WP_031567964.1.